# Solute transport > carrier-mediated transport > IT superfamily > DASS family

Organism: Arabidopsis thaliana
Source: MapMan bin assignment (Mercator4 X4, Ensembl Plants 39)

Solute transport > carrier-mediated transport > IT superfamily > DASS family > dicarboxylate:malate antiporter (DIT-type) (2):
- DiT2.2 (dicarboxylate transporter 2.2)
- DiT1 (dicarboxylate transporter 1)

Identifier: 24.2.7.1
Parent bin: Solute transport > carrier-mediated transport > IT superfamily
Child terms with annotated genes: Solute transport > carrier-mediated transport > IT superfamily > DASS family > dicarboxylate:malate antiporter (DIT-type) (2)
